Organism: Citrus x clementina. Proteins placed by automatic annotation (unreviewed entries).

Member: phosphoribulokinase (EC 2.7.1.19). Genes: CICLE_v10001344mg (V4T8J9)
  D-ribulose 5-phosphate + ATP = D-ribulose 1,5-bisphosphate + ADP + H(+) [RHEA:19365]

Pathway: Calvin cycle (carbohydrate biosynthesis) in Citrus x clementina.
